Nucleotide excision repair - Halomonas profundus
KEGG pathway hpro03420
Organism: Halomonas profundus (Prokaryotes > Bacteria > other Gammaproteobacteria > Halomonas)
The steps and any description are KEGG's general ones. This genome's genes are matched to them by orthology.
Class: Genetic Information Processing > Replication and repair

[Genes]
* ligB (LMS44_00300): NAD-dependent DNA ligase LigB [K01972; EC 6.5.1.2]
* ligA (LMS44_03645): NAD-dependent DNA ligase LigA [K01972; EC 6.5.1.2]
* polA (LMS44_18090): DNA polymerase I [K02335; EC 2.7.7.7]
* LMS44_09020: ATP-dependent helicase [K03657; EC 5.6.2.4]
* uvrD (LMS44_23410): DNA helicase II [K03657; EC 5.6.2.4]
* uvrA (LMS44_00700): excinuclease ABC subunit A [K03701]
* uvrB (LMS44_11170): excinuclease ABC subunit B [K03702]
* uvrC (LMS44_14365): excinuclease ABC subunit C [K03703]
* mfd (LMS44_12895): transcription-repair coupling factor [K03723; EC 5.6.2.4]
* LMS44_01395: ATP-dependent DNA helicase [K10844; EC 5.6.2.3]
